CTP biosynthesis via salvage pathway in Lophotis ruficrista

Class: Pyrimidine metabolism. Proteins placed by automatic annotation (unreviewed entries).

Sub-pathway: CTP from cytidine
Step 1 of 3: uridine/cytidine kinase (EC 2.7.1.48). Genes: Uck2 (LOPRUF_R00116, A0A7K8JHA5), Uckl1_0 (LOPRUF_R09142, A0A7K8JZA8)
  uridine + ATP = UMP + ADP + H(+) [RHEA:16825]
  cytidine + ATP = CMP + ADP + H(+) [RHEA:24674]
Step 1 of 3: uridine/cytidine kinase (EC 2.7.1.48). Genes: Uck1 (LOPRUF_R05070, A0A7K8JXE3)
  cytidine + ATP = CMP + ADP + H(+) [RHEA:24674]
  uridine + ATP = UMP + ADP + H(+) [RHEA:16825]
